# Cell cycle organisation > cell cycle control > regulation > transcription factor (DEL)

Organism: Saccharum spontaneum
Source: MapMan bin assignment (PLAZA 5.0)

Genes assigned to this bin (5):
Sspon.08G0010770-4D, Sspon.08G0010770-3C, Sspon.04G0022550-1B, Sspon.08G0010770-1A, Sspon.08G0010770-2B

Identifier: 13.1.2.3
Parent bin: Cell cycle organisation > cell cycle control > regulation
